Wood-Ljungdahl Pathway in Eggerthella lenta AN51LG
Subsystem of AGORA2 Eggerthella lenta AN51LG, a genome-scale metabolic model of Eggerthella lenta AN51LG, version 2.01. It holds 6 reactions.

reaction | equation | compartment | EC | gene rule | PMID
CODH/Acetyl-CoA synthase (Wood-Ljundahl) | Carbon dioxide + Coenzyme A + Reduced ferredoxin + Methylcorrinoid iron sulfur protein → Acetyl-CoA + Corrinoid Iron sulfur protein + Oxidized ferredoxin + Water + proton | cytosol | 2.3.1.169 | - | -
Methyltetrahydrofolate:corrinoid/iron-sulfur protein methyltransferase (MeTr) | 5-Methyltetrahydrofolate + Corrinoid Iron sulfur protein ⇌ Methylcorrinoid iron sulfur protein + 5,6,7,8-Tetrahydrofolate | cytosol | 2.1.1.258 | - | -
Formate Dehydrogenase(Ferredoxin dependent) | Carbon dioxide + Reduced ferredoxin ⇌ Oxidized ferredoxin + Formate + proton | cytosol | - | - | -
Ferredoxin NADPH linked hydrogenase | Reduced ferredoxin + proton + Nicotinamide adenine dinucleotide phosphate - reduced ⇌ Oxidized ferredoxin + 2 Hydrogen + Nicotinamide adenine dinucleotide phosphate | cytosol | - | - | -
Ferredoxin NADH linked hydrogenase | Reduced ferredoxin + proton + Nicotinamide adenine dinucleotide - reduced ⇌ Oxidized ferredoxin + 2 Hydrogen + Nicotinamide adenine dinucleotide | cytosol | - | - | -
5,10-methylenetetrahydrofolate reductase (Ferredoxin) Electron bifurcating | Oxidized ferredoxin + 3 proton + 5,10-Methylenetetrahydrofolate + 2 Nicotinamide adenine dinucleotide - reduced ⇌ 5-Methyltetrahydrofolate + Reduced ferredoxin + 2 Nicotinamide adenine dinucleotide | cytosol | 1.5.7.1 | - | -